Adenosylcobalamin biosynthesis in Rhizobium esperanzae

Class: Cofactor biosynthesis. Proteins placed by automatic annotation (unreviewed entries).

Sub-pathway: cob(II)yrinate a,c-diamide from precorrin-2 (aerobic route)
Step 9 of 10: hydrogenobyrinic acid a,c-diamide synthase (glutamine-hydrolyzing) (EC 6.3.5.9). Genes: cobB (GGE15_003773, A0A7W6XWC1)
  hydrogenobyrinate + 2 L-glutamine + 2 ATP + 2 H2O = hydrogenobyrinate a,c-diamide + 2 L-glutamate + 2 ADP + 2 phosphate + 2 H(+) [RHEA:12544]

Sub-pathway: adenosylcobalamin from cob(II)yrinate a,c-diamide
Step 2 of 7: corrinoid adenosyltransferase (EC 2.5.1.17). Genes: GGE15_003766 (A0A7W6ULN8)
  2 cob(II)yrinate a,c diamide + reduced [electron-transfer flavoprotein] + 2 ATP = 2 adenosylcob(III)yrinate a,c-diamide + 2 triphosphate + oxidized [electron-transfer flavoprotein] + 3 H(+) [RHEA:11528]
  2 cob(II)alamin + reduced [electron-transfer flavoprotein] + 2 ATP = 2 adenosylcob(III)alamin + 2 triphosphate + oxidized [electron-transfer flavoprotein] + 3 H(+) [RHEA:28671]
Step 2 of 7: corrinoid adenosyltransferase (EC 2.5.1.17). Genes: GGE15_005739 (A0A7W6URS5)
  2 cob(II)alamin + reduced [electron-transfer flavoprotein] + 2 ATP = 2 adenosylcob(III)alamin + 2 triphosphate + oxidized [electron-transfer flavoprotein] + 3 H(+) [RHEA:28671]
  2 cob(II)yrinate a,c diamide + reduced [electron-transfer flavoprotein] + 2 ATP = 2 adenosylcob(III)yrinate a,c-diamide + 2 triphosphate + oxidized [electron-transfer flavoprotein] + 3 H(+) [RHEA:11528]
Step 5 of 7: adenosylcobinamide-phosphate guanylyltransferase (EC 2.7.7.62); adenosylcobinamide kinase (EC 2.7.1.156). Genes: GGE15_003763 (A0A7W6ULX0)
  adenosylcob(III)inamide phosphate + GTP + H(+) = adenosylcob(III)inamide-GDP + diphosphate [RHEA:22712]
  adenosylcob(III)inamide + ATP = adenosylcob(III)inamide phosphate + ADP + H(+) [RHEA:15769]
  adenosylcob(III)inamide + GTP = adenosylcob(III)inamide phosphate + GDP + H(+) [RHEA:15765]
Step 7 of 7: adenosylcobinamide-GDP ribazoletransferase (EC 2.7.8.26). Genes: cobS (GGE15_003818, A0A7W6XWD0)
  alpha-ribazole + adenosylcob(III)inamide-GDP = adenosylcob(III)alamin + GMP + H(+) [RHEA:16049]
  alpha-ribazole 5'-phosphate + adenosylcob(III)inamide-GDP = adenosylcob(III)alamin 5'-phosphate + GMP + H(+) [RHEA:23560]

Not placed at a step:
Other members. Genes: GGE15_004171 (A0A7W6UME0), GGE15_004170 (A0A7W6UME1), GGE15_004169 (A0A7W6UME4), GGE15_004168 (A0A7W6UMK9), GGE15_004172 (A0A7W6UML1), cobQ (GGE15_003754, A0A7W6UNV5), GGE15_004173 (A0A7W6UP82), cobD (GGE15_003775, A0A7W6XVJ0)
